Lysosome - Flavobacterium soyae
KEGG pathway fsf04142
Organism: Flavobacterium soyae (Prokaryotes > Bacteria > Bacteroidota > Flavobacterium)
The steps and any description are KEGG's general ones. This genome's genes are matched to them by orthology.
Only part of this genome's gene assignments is listed here.
Class: Cellular Processes > Transport and catabolism

Genes
- AABD74_18875: glycoside hydrolase family 2 TIM barrel-domain containing protein [K01195; EC 3.2.1.31]
- AABD74_07615: glycoside hydrolase family 30 beta sandwich domain-containing protein [K01201; EC 3.2.1.45]
- AABD74_07630: glycoside hydrolase family 30 beta sandwich domain-containing protein [K01201; EC 3.2.1.45]
